A KEGG organism pathway
Organism: Caldichromatium japonicum (Prokaryotes > Bacteria > other Gammaproteobacteria > Caldichromatium)
Projected from a reference pathway through KEGG orthologs, so not all of it need apply to this organism.

[Interactions and regulation (reference wiring, genes placed by orthology)]
- beta-Lactam antibiotics inhibits GWK36_09335 [mrcA], mrdA, GWK36_10785 [ftsI] and the complex of GWK36_00850 [acrB]/GWK36_02470 [acrB] + GWK36_00845 [acrA]/GWK36_01220 [acrA]/GWK36_02475 [acrA] + GWK36_09870 [tolC].
- beta-Lactam antibiotics indirectly activates GWK36_00670 [ampG].
- GWK36_00670 [ampG] indirectly activates nagZ.

[Genes]
- GWK36_00670: AmpG family muropeptide MFS transporter [K08218]
- nagZ (GWK36_12430): beta-N-acetylhexosaminidase [K01207; EC 3.2.1.52]
- GWK36_00845: efflux RND transporter periplasmic adaptor subunit [K03585]
- GWK36_01220: efflux RND transporter periplasmic adaptor subunit [K03585]
- GWK36_02475: efflux RND transporter periplasmic adaptor subunit [K03585]
- GWK36_00850: efflux RND transporter permease subunit [K18138]
- GWK36_02470: efflux RND transporter permease subunit [K18138]
- GWK36_09870: TolC family outer membrane protein [K12340]
- GWK36_09335: PBP1A family penicillin-binding protein [K05366; EC 2.4.99.28, 3.4.16.4]
- mrdA (GWK36_01745): penicillin-binding protein 2 [K05515; EC 3.4.16.4]
- GWK36_10785: penicillin-binding protein 2 [K03587; EC 3.4.16.4]

This pathway is beta-Lactam resistance - Caldichromatium japonicum.
KEGG pathway cjap01501
Class: Human Diseases > Drug resistance: antimicrobial
